Pyridoxal 5'-phosphate salvage in Paragemmobacter straminiformis

Class: Cofactor metabolism. Proteins placed by automatic annotation (unreviewed entries).

Sub-pathway: pyridoxal 5'-phosphate from pyridoxine 5'-phosphate
Step 1 of 1: pyridoxal 5'-phosphate synthase (EC 1.4.3.5). Genes: pdxH (H7F16_09260, A0A842I7S4)
  pyridoxine 5'-phosphate + O2 = pyridoxal 5'-phosphate + H2O2 [RHEA:15149]
  pyridoxamine 5'-phosphate + O2 + H2O = pyridoxal 5'-phosphate + H2O2 + NH4(+) [RHEA:15817]
